A KEGG organism pathway
Organism: Marivita sp. tig00000067 (Prokaryotes > Bacteria > Alphaproteobacteria > Marivita)
Derived from the reference map by orthology, which does not show that the pathway is active here.

[Genes]
- secY (ACMVPR_21770): (GenBank) preprotein translocase subunit SecY [K03076]
- secE (ACMVPR_21555): (GenBank) preprotein translocase subunit SecE [K03073]
- secG (ACMVPR_02050): (GenBank) preprotein translocase subunit SecG [K03075]
- secD (ACMVPR_05210): (GenBank) protein translocase subunit SecD [K03072]
- secF (ACMVPR_05215): (GenBank) protein translocase subunit SecF [K03074]
- yajC (ACMVPR_05205): (GenBank) preprotein translocase subunit YajC [K03210]
- yidC (ACMVPR_13000): (GenBank) membrane protein insertase YidC [K03217]
- secA (ACMVPR_19225): (GenBank) preprotein translocase subunit SecA [K03070; EC 7.4.2.8]
- secB (ACMVPR_17315): (GenBank) protein-export chaperone SecB [K03071]
- ffh (ACMVPR_20085): (GenBank) signal recognition particle protein [K03106; EC 3.6.5.4]
- ftsY (ACMVPR_01500): (GenBank) signal recognition particle-docking protein FtsY [K03110]
- ACMVPR_05390: twin-arginine translocase TatA/TatE family subunit [K03116]
- tatB (ACMVPR_05395): (GenBank) Sec-independent protein translocase protein TatB [K03117]
- tatC (ACMVPR_05400): (GenBank) twin-arginine translocase subunit TatC [K03118]
- lepB (ACMVPR_19820): (GenBank) signal peptidase I [K03100; EC 3.4.21.89]
- lspA (ACMVPR_19340): (GenBank) signal peptidase II [K03101; EC 3.4.23.36]

The pathway described above: Protein export - Marivita sp. tig00000067
KEGG pathway matg03060
Class: Genetic Information Processing > Folding, sorting and degradation
